Selenocysteinyl-tRNA(Sec) biosynthesis in Paraliobacillus ryukyuensis

Class: Aminoacyl-tRNA biosynthesis. Proteins placed by automatic annotation (unreviewed entries).

Sub-pathway: L-seryl-tRNA(Sec) from L-serine and tRNA(Sec)
Step 1 of 1: serine--tRNA ligase (EC 6.1.1.11). Genes: serS (DES48_103282, A0A366EC39)
  tRNA(Ser) + L-serine + ATP = L-seryl-tRNA(Ser) + AMP + diphosphate + H(+) [RHEA:12292]
  tRNA(Sec) + L-serine + ATP = L-seryl-tRNA(Sec) + AMP + diphosphate + H(+) [RHEA:42580]
